Organism: Erwinia mallotivora. Proteins placed by automatic annotation (unreviewed entries).

Sub-pathway: protoheme from protoporphyrin-IX
Step 1 of 1: protoporphyrin ferrochelatase (EC 4.98.1.1); coproporphyrin ferrochelatase (EC 4.99.1.9). Genes: hemH (BG55_11700, A0A014MB87)
  heme b + 2 H(+) = protoporphyrin IX + Fe(2+) [RHEA:22584]
  Fe-coproporphyrin III + 2 H(+) = coproporphyrin III + Fe(2+) [RHEA:49572]

Not placed at a step:
Other members. Genes: BG55_15455 (A0A014LYV8)

Pathway: protoheme biosynthesis (porphyrin-containing compound metabolism) in Erwinia mallotivora.
